Purine salvage in Symbiobacterium thermophilum IAM 14863

Genome GCF_000009905.1 (Clostridia); 3 of 5 orthologous groups present.

- XapA, Purine nucleoside phosphorylase (COG0005; EC 2.4.2.1): STH_RS04205 (WP_043713332.1, 262 aa), STH_RS04210 (WP_011194948.1, 265 aa), STH_RS04320 (WP_011194969.1, 273 aa), STH_RS08540 (WP_011195824.1, 264 aa)
- Apt, Adenine/guanine phosphoribosyltransferases (COG0503; EC 2.4.2.7): STH_RS12135 (WP_011196561.1, 170 aa), STH_RS16135 (WP_043716276.1, 273 aa)
- HptA, Hypoxanthine-guanine phosphoribosyltransferase (COG0634; EC 2.4.2.8): STH_RS02595 (WP_011194634.1, 179 aa)
Not found in this genome: DeoD (COG0813), Hpt1 (COG2236)
